Organism: Modestobacter versicolor. Proteins placed by automatic annotation (unreviewed entries).

Sub-pathway: sn-glycerol 3-phosphate from glycerol
Step 1 of 1: glycerol kinase (EC 2.7.1.30). Genes: glpK (DMO24_06215, A0A323VBZ9), glpK (DMO24_06205, A0A323VDV5)
  glycerol + ATP = sn-glycerol 3-phosphate + ADP + H(+) [RHEA:21644]

Pathway: glycerol degradation via glycerol kinase pathway (polyol metabolism) in Modestobacter versicolor.
